Peptidoglycan biosynthesis - Bacillus freudenreichii
KEGG pathway bfd00550
Organism: Bacillus freudenreichii (Prokaryotes > Bacteria > Bacilli > Bacillus)
Genes are placed on KEGG's reference pathway by orthology. The organism may not use every step.
Class: Metabolism > Glycan biosynthesis and metabolism

Peptidoglycan is a macromolecule made of long aminosugar strands cross-linked by short peptides. It forms the cell wall in bacteria surrounding the cytoplasmic membrane. The glycan strands are typically comprised of repeating N-acetylglucosamine (GlcNAc) and N-acetylmuramic acid (MurNAc) disaccharides. Each MurNAc is linked to a peptide of three to five amino acid residues. Disaccharide subunits are first assembled on the cytoplasmic side of the bacterial membrane on a polyisoprenoid anchor (lipid I and II). Polymerization of disaccharide subunits by transglycosylases and cross-linking of glycan strands by transpeptidases occur on the other side of the membrane. Bacterial cell wall biosynthesis inhibitors form a major class of antibiotics.

Reactions
  UDP-N-acetyl-alpha-D-glucosamine => UDP-N-acetyl-3-(1-carboxyvinyl)-D-glucosamine. Phosphoenolpyruvate + UDP-N-acetyl-alpha-D-glucosamine <=> UDP-N-acetyl-3-(1-carboxyvinyl)-D-glucosamine + Orthophosphate (R00660, EC 2.5.1.7). Catalysed by UDP-N-acetylglucosamine 1-carboxyvinyltransferase: murAB (NCTC4823_00431), murAA (NCTC4823_00463).
  UDP-N-acetyl-3-(1-carboxyvinyl)-D-glucosamine => UDP-N-acetylmuramate. UDP-N-acetylmuramate + NAD+ <=> UDP-N-acetyl-3-(1-carboxyvinyl)-D-glucosamine + NADH + H+ (R03191, EC 1.3.1.98). Catalysed by UDP-N-acetylmuramate dehydrogenase: murB (NCTC4823_02569).
  UDP-N-acetylmuramate => UDP-N-acetylmuramoyl-L-alanine. ATP + UDP-N-acetylmuramate + L-Alanine <=> ADP + Orthophosphate + UDP-N-acetylmuramoyl-L-alanine (R03193, EC 6.3.2.8). Catalysed by UDP-N-acetylmuramate--alanine ligase: murC (NCTC4823_01294).
  UDP-N-acetylmuramoyl-L-alanine => UDP-N-acetylmuramoyl-L-alanyl-D-glutamate. ATP + UDP-N-acetylmuramoyl-L-alanine + D-Glutamate <=> ADP + Orthophosphate + UDP-N-acetylmuramoyl-L-alanyl-D-glutamate (R02783, EC 6.3.2.9). Catalysed by UDP-N-acetylmuramoylalanine--D-glutamate ligase: murD (NCTC4823_02572).
  UDP-N-acetylmuramoyl-L-alanyl-gamma-D-glutamyl-L-lysine + D-Alanyl-D-alanine => UDPMurNAc(oyl-L-Ala-D-gamma-Glu-L-Lys-D-Ala-D-Ala). ATP + UDP-N-acetylmuramoyl-L-alanyl-gamma-D-glutamyl-L-lysine + D-Alanyl-D-alanine <=> ADP + Orthophosphate + UDPMurNAc(oyl-L-Ala-D-gamma-Glu-L-Lys-D-Ala-D-Ala) (R04573, EC 6.3.2.10). Catalysed by UDP-N-acetylmuramoyl-tripeptide--D-alanyl-D-alanine ligase: murF (NCTC4823_03607).
  UDPMurNAc(oyl-L-Ala-D-gamma-Glu-L-Lys-D-Ala-D-Ala) + di-trans,poly-cis-Undecaprenyl phosphate => MurAc(oyl-L-Ala-D-gamma-Glu-L-Lys-D-Ala-D-Ala)-diphospho-undecaprenol. UDPMurNAc(oyl-L-Ala-D-gamma-Glu-L-Lys-D-Ala-D-Ala) + di-trans,poly-cis-Undecaprenyl phosphate <=> UMP + MurAc(oyl-L-Ala-D-gamma-Glu-L-Lys-D-Ala-D-Ala)-diphospho-undecaprenol (R05629, EC 2.7.8.13). Catalysed by phospho-N-acetylmuramoyl-pentapeptide-transferase: mraY (NCTC4823_02573).
  MurAc(oyl-L-Ala-D-gamma-Glu-L-Lys-D-Ala-D-Ala)-diphospho-undecaprenol => Undecaprenyl-diphospho-N-acetylmuramoyl-(N-acetylglucosamine)-L-alanyl-gamma-D-glutamyl-L-lysyl-D-alanyl-D-alanine. MurAc(oyl-L-Ala-D-gamma-Glu-L-Lys-D-Ala-D-Ala)-diphospho-undecaprenol + UDP-N-acetyl-alpha-D-glucosamine <=> Undecaprenyl-diphospho-N-acetylmuramoyl-(N-acetylglucosamine)-L-alanyl-gamma-D-glutamyl-L-lysyl-D-alanyl-D-alanine + UDP (R05662, EC 2.4.1.227). Catalysed by UDP-N-acetylglucosamine--N-acetylmuramyl-(pentapeptide) pyrophosphoryl-undecaprenol N-acetylglucosamine transferase: murG (NCTC4823_02570).
  UDP-N-acetylmuramoyl-L-alanyl-D-glutamate => UDP-N-acetylmuramoyl-L-alanyl-gamma-D-glutamyl-meso-2,6-diaminopimelate. ATP + UDP-N-acetylmuramoyl-L-alanyl-D-glutamate + meso-2,6-Diaminoheptanedioate <=> ADP + Orthophosphate + UDP-N-acetylmuramoyl-L-alanyl-gamma-D-glutamyl-meso-2,6-diaminopimelate (R02788, EC 6.3.2.13). Catalysed by UDP-N-acetylmuramoyl-L-alanyl-D-glutamate--2,6-diaminopimelate ligase: murE (NCTC4823_02575).
  UDP-N-acetylmuramoyl-L-alanyl-gamma-D-glutamyl-meso-2,6-diaminopimelate + D-Alanyl-D-alanine => UDP-N-acetylmuramoyl-L-alanyl-D-glutamyl-6-carboxy-L-lysyl-D-alanyl-D-alanine. ATP + UDP-N-acetylmuramoyl-L-alanyl-gamma-D-glutamyl-meso-2,6-diaminopimelate + D-Alanyl-D-alanine <=> ADP + Orthophosphate + UDP-N-acetylmuramoyl-L-alanyl-D-glutamyl-6-carboxy-L-lysyl-D-alanyl-D-alanine (R04617, EC 6.3.2.10). Catalysed by UDP-N-acetylmuramoyl-tripeptide--D-alanyl-D-alanine ligase: murF.
  UDP-N-acetylmuramoyl-L-alanyl-D-glutamyl-6-carboxy-L-lysyl-D-alanyl-D-alanine + di-trans,poly-cis-Undecaprenyl phosphate => Undecaprenyl-diphospho-N-acetylmuramoyl-L-alanyl-D-glutamyl-meso-2,6-diaminopimeloyl-D-alanyl-D-alanine. UDP-N-acetylmuramoyl-L-alanyl-D-glutamyl-6-carboxy-L-lysyl-D-alanyl-D-alanine + di-trans,poly-cis-Undecaprenyl phosphate <=> UMP + Undecaprenyl-diphospho-N-acetylmuramoyl-L-alanyl-D-glutamyl-meso-2,6-diaminopimeloyl-D-alanyl-D-alanine (R05630, EC 2.7.8.13). Catalysed by phospho-N-acetylmuramoyl-pentapeptide-transferase: mraY.
  Undecaprenyl-diphospho-N-acetylmuramoyl-L-alanyl-D-glutamyl-meso-2,6-diaminopimeloyl-D-alanyl-D-alanine => Undecaprenyl-diphospho-N-acetylmuramoyl-(N-acetylglucosamine)-L-alanyl-D-glutamyl-meso-2,6-diaminopimeloyl-D-alanyl-D-alanine. Undecaprenyl-diphospho-N-acetylmuramoyl-L-alanyl-D-glutamyl-meso-2,6-diaminopimeloyl-D-alanyl-D-alanine + UDP-N-acetyl-alpha-D-glucosamine <=> Undecaprenyl-diphospho-N-acetylmuramoyl-(N-acetylglucosamine)-L-alanyl-D-glutamyl-meso-2,6-diaminopimeloyl-D-alanyl-D-alanine + UDP (R05032, EC 2.4.1.227). Catalysed by UDP-N-acetylglucosamine--N-acetylmuramyl-(pentapeptide) pyrophosphoryl-undecaprenol N-acetylglucosamine transferase: murG.
  UDP-N-acetyl-3-(1-carboxyvinyl)-D-glucosamine => UDP-N-acetylmuramate. UDP-N-acetylmuramate + NADP+ <=> UDP-N-acetyl-3-(1-carboxyvinyl)-D-glucosamine + NADPH + H+ (R03192, EC 1.3.1.98). Catalysed by UDP-N-acetylmuramate dehydrogenase: murB.
  D-Alanine <=> D-Alanyl-D-alanine. ATP + 2 D-Alanine <=> ADP + Orthophosphate + D-Alanyl-D-alanine (R01150, EC 6.3.2.4). Catalysed by D-alanine-D-alanine ligase: ddl (NCTC4823_03608).
  di-trans,poly-cis-Undecaprenol => di-trans,poly-cis-Undecaprenyl phosphate. ATP + di-trans,poly-cis-Undecaprenol <=> ADP + di-trans,poly-cis-Undecaprenyl phosphate (R05626, EC 2.7.1.66). Catalysed by undecaprenol kinase: dgkA (NCTC4823_01808).
  trans,trans-Farnesyl diphosphate => di-trans,poly-cis-Undecaprenyl diphosphate. trans,trans-Farnesyl diphosphate + 8 Isopentenyl diphosphate <=> di-trans,poly-cis-Undecaprenyl diphosphate + 8 Diphosphate (R06447, EC 2.5.1.31). Catalysed by undecaprenyl diphosphate synthase: uppS (NCTC4823_02456).
  di-trans,poly-cis-Undecaprenyl diphosphate => di-trans,poly-cis-Undecaprenyl phosphate. di-trans,poly-cis-Undecaprenyl diphosphate + H2O <=> di-trans,poly-cis-Undecaprenyl phosphate + Orthophosphate (R05627, EC 3.6.1.27). Catalysed by undecaprenyl-diphosphatase: yubB (NCTC4823_03865); undecaprenyl-diphosphatase: bcrC_2 (NCTC4823_02326).

Other genes on the map
  ponA_2 (NCTC4823_02061): penicillin-binding protein [K05366; EC 2.4.99.28, 3.4.16.4]
  pbp1A_1B (NCTC4823_03225): penicillin-binding proteins 1A/1B [K05366; EC 2.4.99.28, 3.4.16.4]
  ponA_4 (NCTC4823_04054): 1A family penicillin-binding protein [K05366; EC 2.4.99.28, 3.4.16.4]
  ponA_3 (NCTC4823_02863): penicillin-binding protein, 1A family [K12555; EC 2.4.99.28, 3.4.16.4]
  ponA_1 (NCTC4823_00404): penicillin-binding protein, 1A family [K21464; EC 2.4.99.28, 3.4.16.4]
  ftsW_1 (NCTC4823_02571): stage V sporulation protein E [K03588; EC 2.4.99.28]
  ftsW_2 (NCTC4823_02619): cell cycle protein [K03588; EC 2.4.99.28]
  rodA (NCTC4823_01043): cell cycle protein [K05837; EC 2.4.99.28]
  pbpX (NCTC4823_02577): penicillin-binding protein transpeptidase [K08724]
  spoVD (NCTC4823_02576): stage V sporulation protein [K08384]
  (sporulation-specific: penicillin-binding protein)
  pbpH (NCTC4823_01846): penicillin-binding protein transpeptidase [K21465]
  dacA_1 (NCTC4823_01964): Serine-type D-Ala-D-Ala carboxypeptidase [K07258; EC 3.4.16.4]
  dacB (NCTC4823_01977): D-alanyl-D-alanine carboxypeptidase [K07258; EC 3.4.16.4]
  dacA_2 (NCTC4823_04204): peptidase S11 D-alanyl-D-alanine carboxypeptidase 1 [K07258; EC 3.4.16.4]
  yodJ (NCTC4823_02126): peptidase M15B and M15C DD-carboxypeptidase VanY/endolysin [K07260; EC 3.4.17.14]
  pdpF (NCTC4823_01298): penicillin-binding protein 1A [K03693]
